Pathway: Protein export - Roseateles sp. DAIF2
KEGG pathway kia03060
Organism: Roseateles sp. DAIF2 (Prokaryotes > Bacteria > Betaproteobacteria > Roseateles)
Derived from the reference map by orthology, which does not show that the pathway is active here.
Class: Genetic Information Processing > Folding, sorting and degradation

The protein export is the active transport of proteins from the cytoplasm to the exterior of the cell, or to the periplasmic compartment in Gram-negative bacteria. The sec dependent pathway is the general protein export system that transports newly synthesized proteins into or across the cell membrane. The translocation channel is formed from a conserved trimeric membrane protein complex, called the Sec61/SecY complex. The twin-arginine translocation (Tat) pathway is another protein transport system that transports folded proteins in bacteria, archaea, and chloroplasts. Many Tat systems comprise three functionally different membrane proteins, TatA, TatB, and TatC, but TatA and TatE seem to have overlapping functions, with TatA having by far the more important role.

Genes:
  secY (G8A07_04025): preprotein translocase subunit SecY [K03076]
  secE (G8A07_03850): preprotein translocase subunit SecE [K03073]
  secG (G8A07_16050): preprotein translocase subunit SecG [K03075]
  secD (G8A07_04605): protein translocase subunit SecD [K03072]
  secF (G8A07_04610): protein translocase subunit SecF [K03074]
  yajC (G8A07_04600): preprotein translocase subunit YajC [K03210]
  yidC (G8A07_27675): membrane protein insertase YidC [K03217]
  G8A07_19305: preprotein translocase subunit SecA [K03070; EC 7.4.2.8]
  secA (G8A07_21410): preprotein translocase subunit SecA [K03070; EC 7.4.2.8]
  secB (G8A07_06780): protein-export chaperone SecB [K03071]
  ffh (G8A07_06350): signal recognition particle protein [K03106; EC 3.6.5.4]
  ffs (G8A07_19205): signal recognition particle sRNA small type [K01983]
  ftsY (G8A07_06330): signal recognition particle-docking protein FtsY [K03110]
  tatA (G8A07_21490): Sec-independent protein translocase subunit TatA [K03116]
  tatB (G8A07_21485): Sec-independent protein translocase subunit TatB [K03117]
  tatC (G8A07_21480): twin-arginine translocase subunit TatC [K03118]
  lepB (G8A07_07335): signal peptidase I [K03100; EC 3.4.21.89]
  lepB (G8A07_12955): signal peptidase I [K03100; EC 3.4.21.89]
  lspA (G8A07_11765): lipoprotein signal peptidase [K03101; EC 3.4.23.36]
